AGORA2 Gordonibacter pamelaeae ERR2221155: Aminosugar metabolism
Organism: Gordonibacter pamelaeae ERR2221155
11 reactions and 12 genes.
Reactions are grouped by the subsystem they have in other AGORA2 strains.

reaction | equation | compartment | EC | gene rule | PMID
ACGAM2E: N-Acetylglucosamine 2-Epimerase | N-acetyl-D-glucosamine <=> N-acetyl-D-mannosamine | cytoplasm | 5.1.3.8 | ERR2221155.contigs.RAST.CDS.227 | -
UAG2EMA: UDP-N-acetyl-D-glucosamine 2-epimerase (Hydrolysis) | H2O + UDP-N-acetyl-alpha-D-glucosamine(2-) <=> N-acetyl-D-mannosamine + H+ + UDP | cytoplasm | 3.2.1.183, 5.1.3.14, 5.1.3.7 | ERR2221155.contigs.RAST.CDS.116 or ERR2221155.contigs.RAST.CDS.703 | -
AGDC: N-Acetylglucosamine-6-Phosphate Deacetylase | N-acetyl-D-glucosamine 6-phosphate(2-) + H2O => Acetate + D-Glucosamine 6-phosphate | cytoplasm | 3.5.1.25 | ERR2221155.contigs.RAST.CDS.229 | -
G6PDA: Glucosamine-6-Phosphate Deaminase | D-Glucosamine 6-phosphate + H2O => D-Fructose 6-phosphate + Ammonium | cytoplasm | 3.5.99.6 | ERR2221155.contigs.RAST.CDS.230 | -
GF6PTA: Glutamine-Fructose-6-Phosphate Transaminase | D-Fructose 6-phosphate + L-glutamine => D-Glucosamine 6-phosphate + L-glutamate | cytoplasm | 2.6.1.16 | ERR2221155.contigs.RAST.CDS.2061 | -
UAGDP: UDP-N-Acetylglucosamine Diphosphorylase | N-Acetyl-D-glucosamine 1-phosphate + H+ + UTP => Diphosphate + UDP-N-acetyl-alpha-D-glucosamine(2-) | cytoplasm | 2.7.7.23 | ERR2221155.contigs.RAST.CDS.3402 and ERR2221155.contigs.RAST.CDS.3402 | -
UAG2E: UDP-N-acetylglucosamine 2-epimerase | UDP-N-acetyl-alpha-D-glucosamine(2-) <=> UDP-N-acetyl-D-mannosamine | cytoplasm | 5.1.3.14 | ERR2221155.contigs.RAST.CDS.116 or ERR2221155.contigs.RAST.CDS.703 | -
UACMAMAT: beta-1,4-N-acetylmannosaminyltransferase | UDP-N-acetyl-D-mannosamine + Undecaprenyl diphospho N-acetyl-glucosamine <=> N-Acetyl-beta-D-mannosaminyl-1,4-N-acetyl-D- glucosaminyldiphosphoundecaprenol + H+ + UDP | cytoplasm | 2.4.1.187 | ERR2221155.contigs.RAST.CDS.118 | -
UAG4E: UDP-N-Acetylglucosamine 4-Epimerase | UDP-N-acetyl-alpha-D-glucosamine(2-) <=> UDP-N-acetyl-D-galactosamine(2-) | cytoplasm | 5.1.3.7 | ERR2221155.contigs.RAST.CDS.177 or ERR2221155.contigs.RAST.CDS.1761 | -
UAGCVT_r: UDP-N-acetylglucosamine 1-carboxyvinyltransferase (EC 2.5.1.7) | Phosphoenolpyruvate + UDP-N-acetyl-alpha-D-glucosamine(2-) <=> phosphate + UDP-N-acetyl-3-O-(1-carboxyvinyl)-D-glucosamine | cytoplasm | 2.5.1.7 | ERR2221155.contigs.RAST.CDS.493 | -
UDPGALM: UDPgalactopyranose mutase | UDP-D-galactose(2-) => UDP-D-galacto-1,4-furanose | cytoplasm | 5.4.99.9 | ERR2221155.contigs.RAST.CDS.2262 | -